Enzyme classification > EC_3 hydrolases
Chenopodium quinoa, MapMan bin assignment (MapMan store resource 546)

Identifier: 50.3
Parent bin: Enzyme classification
Child terms with annotated genes: Enzyme classification > EC_3 hydrolases > EC_3.1 hydrolase acting on ester bond (18); Enzyme classification > EC_3 hydrolases > EC_3.2 glycosylase (249); Enzyme classification > EC_3 hydrolases > EC_3.4 hydrolase acting on peptide bond (peptidase) (66); Enzyme classification > EC_3 hydrolases > EC_3.5 hydrolase acting on carbon-nitrogen bond, other than peptide bond (16); Enzyme classification > EC_3 hydrolases > EC_3.6 hydrolase acting on acid anhydride (34)

Enzyme classification > EC_3 hydrolases > EC_3.1 hydrolase acting on ester bond (18):
- aur62002069-ra
- aur62008305-ra
- aur62009270-ra
- aur62011027-ra
- aur62011039-ra
- aur62012876-ra
- aur62013705-ra
- aur62013863-ra
- aur62022329-ra
- aur62024510-ra
- aur62026096-ra
- aur62026404-ra
- aur62027100-ra
- aur62028182-ra
- aur62033378-ra
- aur62033399-ra
- aur62033413-ra
- aur62042437-ra

Enzyme classification > EC_3 hydrolases > EC_3.2 glycosylase (249):
aur62021381-ra, aur62008701-ra, aur62016882-ra, aur62016078-ra, aur62039625-ra, aur62007422-ra, aur62014433-ra, aur62001784-ra, aur62021123-ra, aur62024577-ra, aur62032670-ra, aur62025325-ra, aur62033122-ra, aur62011031-ra, aur62002112-ra, aur62044056-ra, aur62039855-ra, aur62023727-ra, aur62034565-ra, aur62025293-ra, aur62027503-ra, aur62028233-ra, aur62010732-ra, aur62000531-ra, aur62001159-ra,
aur62003291-ra, aur62018053-ra, aur62005147-ra, aur62020670-ra, aur62027504-ra, aur62000069-ra, aur62011550-ra, aur62005389-ra, aur62020357-ra, aur62017882-ra, aur62026389-ra, aur62004016-ra, aur62000827-ra, aur62014059-ra, aur62019244-ra, aur62043172-ra, aur62014062-ra, aur62028299-ra, aur62000322-ra, aur62027310-ra, aur62008641-ra, aur62021100-ra, aur62025979-ra, aur62002459-ra, aur62028054-ra,
aur62014939-ra, aur62002455-ra, aur62008702-ra, aur62027170-ra, aur62031441-ra, aur62035076-ra, aur62039854-ra, aur62010917-ra, aur62008700-ra, aur62015867-ra, aur62000155-ra, aur62021406-ra, aur62027808-ra, aur62037014-ra, aur62010896-ra, aur62006882-ra, aur62020842-ra, aur62020690-ra, aur62019243-ra, aur62033299-ra, aur62011744-ra, aur62005397-ra, aur62001589-ra, aur62031439-ra, aur62023733-ra,
aur62033130-ra, aur62022832-ra, aur62014087-ra, aur62028044-ra, aur62037829-ra, aur62005404-ra, aur62013335-ra, aur62021287-ra, aur62035346-ra, aur62000065-ra, aur62016369-ra, aur62030194-ra, aur62023729-ra, aur62016517-ra, aur62027353-ra, aur62019741-ra, aur62031499-ra, aur62029270-ra, aur62025530-ra, aur62012084-ra, aur62033133-ra, aur62038147-ra, aur62018518-ra, aur62005885-ra, aur62010502-ra,
aur62002462-ra, aur62029646-ra, aur62034146-ra, aur62021380-ra, aur62015927-ra, aur62012371-ra, aur62021383-ra, aur62038132-ra, aur62029347-ra, aur62004017-ra, aur62033125-ra, aur62002456-ra, aur62025909-ra, aur62010339-ra, aur62033126-ra, aur62033404-ra, aur62033302-ra, aur62035296-ra, aur62003117-ra, aur62009837-ra, aur62014064-ra, aur62008639-ra, aur62016481-ra, aur62018962-ra, aur62006667-ra,
aur62019239-ra, aur62030593-ra, aur62000070-ra, aur62000159-ra, aur62029484-ra, aur62006794-ra, aur62011524-ra, aur62002454-ra, aur62039856-ra, aur62014051-ra, aur62029645-ra, aur62021388-ra, aur62003567-ra, aur62043986-ra, aur62033980-ra, aur62004695-ra, aur62025531-ra, aur62027965-ra, aur62033301-ra, aur62000156-ra, aur62007527-ra, aur62015926-ra, aur62040252-ra, aur62012372-ra, aur62020191-ra,
aur62025193-ra, aur62016555-ra, aur62014289-ra, aur62040682-ra, aur62019827-ra, aur62044259-ra, aur62000158-ra, aur62023611-ra, aur62016353-ra, aur62021097-ra, aur62023726-ra, aur62007525-ra, aur62003352-ra, aur62026205-ra, aur62021382-ra, aur62020684-ra, aur62011152-ra, aur62043338-ra, aur62016162-ra, aur62017421-ra, aur62024376-ra, aur62036874-ra, aur62031280-ra, aur62031421-ra, aur62002742-ra,
aur62015193-ra, aur62020901-ra, aur62034224-ra, aur62000257-ra, aur62001687-ra, aur62033303-ra, aur62023734-ra, aur62009685-ra, aur62015494-ra, aur62039858-ra, aur62022784-ra, aur62029647-ra, aur62000264-ra, aur62039730-ra, aur62039860-ra, aur62028051-ra, aur62000149-ra, aur62018963-ra, aur62002898-ra, aur62010828-ra, aur62007933-ra, aur62030002-ra, aur62018965-ra, aur62002580-ra, aur62005402-ra,
aur62035297-ra, aur62010187-ra, aur62009572-ra, aur62019330-ra, aur62041147-ra, aur62041464-ra, aur62025647-ra, aur62033979-ra, aur62029202-ra, aur62039859-ra, aur62021121-ra, aur62016342-ra, aur62011239-ra, aur62010875-ra, aur62017420-ra, aur62039857-ra, aur62043601-ra, aur62036187-ra, aur62000157-ra, aur62036873-ra, aur62001889-ra, aur62028035-ra, aur62018964-ra, aur62037830-ra, aur62009820-ra,
aur62021799-ra, aur62007526-ra, aur62008642-ra, aur62013188-ra, aur62023732-ra, aur62033131-ra, aur62036281-ra, aur62043171-ra, aur62010049-ra, aur62004018-ra, aur62043470-ra, aur62032671-ra, aur62010870-ra, aur62003994-ra, aur62039380-ra, aur62020095-ra, aur62025911-ra, aur62012199-ra, aur62027807-ra, aur62020748-ra, aur62018966-ra, aur62006605-ra, aur62000446-ra, aur62028338-ra

Enzyme classification > EC_3 hydrolases > EC_3.4 hydrolase acting on peptide bond (peptidase) (66):
aur62000299-ra, aur62001596-ra, aur62002233-ra, aur62002474-ra, aur62002478-ra, aur62002479-ra, aur62002757-ra, aur62003125-ra, aur62004142-ra, aur62004317-ra, aur62006646-ra, aur62007932-ra, aur62007946-ra, aur62008079-ra, aur62008323-ra, aur62009422-ra, aur62010057-ra, aur62013049-ra, aur62013703-ra, aur62013840-ra, aur62013841-ra, aur62014178-ra, aur62014455-ra, aur62015445-ra, aur62016143-ra,
aur62017705-ra, aur62018109-ra, aur62018370-ra, aur62021773-ra, aur62023440-ra, aur62023715-ra, aur62024037-ra, aur62024072-ra, aur62024100-ra, aur62025370-ra, aur62027021-ra, aur62027691-ra, aur62027936-ra, aur62028658-ra, aur62030107-ra, aur62030108-ra, aur62030291-ra, aur62030862-ra, aur62031187-ra, aur62031218-ra, aur62032975-ra, aur62033327-ra, aur62033332-ra, aur62033826-ra, aur62034550-ra,
aur62035372-ra, aur62035378-ra, aur62035756-ra, aur62036765-ra, aur62036766-ra, aur62036872-ra, aur62037599-ra, aur62038052-ra, aur62038053-ra, aur62038054-ra, aur62038178-ra, aur62038180-ra, aur62038672-ra, aur62040817-ra, aur62041306-ra, aur62043331-ra

Enzyme classification > EC_3 hydrolases > EC_3.5 hydrolase acting on carbon-nitrogen bond, other than peptide bond (16):
- aur62010194-ra
- aur62013193-ra
- aur62010200-ra
- aur62003839-ra
- aur62010192-ra
- aur62010128-ra
- aur62013192-ra
- aur62010201-ra
- aur62010031-ra
- aur62000790-ra
- aur62010205-ra
- aur62010193-ra
- aur62027496-ra
- aur62023644-ra
- aur62004724-ra
- aur62013195-ra

Enzyme classification > EC_3 hydrolases > EC_3.6 hydrolase acting on acid anhydride (34):
aur62028021-ra, aur62018511-ra, aur62008134-ra, aur62020908-ra, aur62017620-ra, aur62002158-ra, aur62028763-ra, aur62004238-ra, aur62035305-ra, aur62012294-ra, aur62015314-ra, aur62011109-ra, aur62030186-ra, aur62030487-ra, aur62001199-ra, aur62033476-ra, aur62015168-ra, aur62028295-ra, aur62032663-ra, aur62008182-ra, aur62008133-ra, aur62022129-ra, aur62042500-ra, aur62002740-ra, aur62018471-ra,
aur62020703-ra, aur62028715-ra, aur62020953-ra, aur62040349-ra, aur62020952-ra, aur62022933-ra, aur62018472-ra, aur62028716-ra, aur62013610-ra
